Organism: Davidia involucrata
Source: MapMan bin assignment (PLAZA 5.0)

Genes assigned to this bin (5):
Dinv04895, Dinv32118, Dinv16320, Dinv40591, Dinv21950

MapMan bin: Lipid metabolism > glycerolipid biosynthesis > phosphatidylethanolamine > mitochondrial phosphatidylserine decarboxylation pathway > membrane juxtaposition-dependent route > MICOS complex > component Mic60
Identifier: 5.2.4.3.2.1.1
Parent bin: Lipid metabolism > glycerolipid biosynthesis > phosphatidylethanolamine > mitochondrial phosphatidylserine decarboxylation pathway > membrane juxtaposition-dependent route > MICOS complex
